MapMan bin: Protein biosynthesis > organelle machinery > mitochondrial ribosome biogenesis > large ribosomal subunit proteome
Species: Lotus japonicus
Database: MapMan bin assignment (MapMan store resource 543)
Identifier: 17.6.1.2
Parent bin: Protein biosynthesis > organelle machinery > mitochondrial ribosome biogenesis
Child terms with annotated genes: Protein biosynthesis > organelle machinery > mitochondrial ribosome biogenesis > large ribosomal subunit proteome > component uL1m (1); Protein biosynthesis > organelle machinery > mitochondrial ribosome biogenesis > large ribosomal subunit proteome > component bL12m (2); Protein biosynthesis > organelle machinery > mitochondrial ribosome biogenesis > large ribosomal subunit proteome > component uL13m (1); Protein biosynthesis > organelle machinery > mitochondrial ribosome biogenesis > large ribosomal subunit proteome > component uL14m (1); Protein biosynthesis > organelle machinery > mitochondrial ribosome biogenesis > large ribosomal subunit proteome > component uL15m (1); Protein biosynthesis > organelle machinery > mitochondrial ribosome biogenesis > large ribosomal subunit proteome > component uL16m (1); Protein biosynthesis > organelle machinery > mitochondrial ribosome biogenesis > large ribosomal subunit proteome > component uL17m (1); Protein biosynthesis > organelle machinery > mitochondrial ribosome biogenesis > large ribosomal subunit proteome > component uL18m (3); Protein biosynthesis > organelle machinery > mitochondrial ribosome biogenesis > large ribosomal subunit proteome > component bL19m (1); Protein biosynthesis > organelle machinery > mitochondrial ribosome biogenesis > large ribosomal subunit proteome > component bL20m (2); Protein biosynthesis > organelle machinery > mitochondrial ribosome biogenesis > large ribosomal subunit proteome > component bL21m (1); Protein biosynthesis > organelle machinery > mitochondrial ribosome biogenesis > large ribosomal subunit proteome > component uL2m (2); Protein biosynthesis > organelle machinery > mitochondrial ribosome biogenesis > large ribosomal subunit proteome > component bL22m (1); Protein biosynthesis > organelle machinery > mitochondrial ribosome biogenesis > large ribosomal subunit proteome > component uL23m (2); Protein biosynthesis > organelle machinery > mitochondrial ribosome biogenesis > large ribosomal subunit proteome > component uL24m (2); Protein biosynthesis > organelle machinery > mitochondrial ribosome biogenesis > large ribosomal subunit proteome > component bL25m (2); Protein biosynthesis > organelle machinery > mitochondrial ribosome biogenesis > large ribosomal subunit proteome > component bL27m (1); Protein biosynthesis > organelle machinery > mitochondrial ribosome biogenesis > large ribosomal subunit proteome > component bL28m (2); Protein biosynthesis > organelle machinery > mitochondrial ribosome biogenesis > large ribosomal subunit proteome > component uL29m (1); Protein biosynthesis > organelle machinery > mitochondrial ribosome biogenesis > large ribosomal subunit proteome > component uL30m (4); Protein biosynthesis > organelle machinery > mitochondrial ribosome biogenesis > large ribosomal subunit proteome > component bL31m (1); Protein biosynthesis > organelle machinery > mitochondrial ribosome biogenesis > large ribosomal subunit proteome > component uL3m (1); Protein biosynthesis > organelle machinery > mitochondrial ribosome biogenesis > large ribosomal subunit proteome > component bL36m (2); Protein biosynthesis > organelle machinery > mitochondrial ribosome biogenesis > large ribosomal subunit proteome > component mL40 (1); Protein biosynthesis > organelle machinery > mitochondrial ribosome biogenesis > large ribosomal subunit proteome > component mL43 (2); Protein biosynthesis > organelle machinery > mitochondrial ribosome biogenesis > large ribosomal subunit proteome > component mL46 (1); Protein biosynthesis > organelle machinery > mitochondrial ribosome biogenesis > large ribosomal subunit proteome > component mL53 (1); Protein biosynthesis > organelle machinery > mitochondrial ribosome biogenesis > large ribosomal subunit proteome > component mL54 (1); Protein biosynthesis > organelle machinery > mitochondrial ribosome biogenesis > large ribosomal subunit proteome > component mL101 (1); Protein biosynthesis > organelle machinery > mitochondrial ribosome biogenesis > large ribosomal subunit proteome > component mL102 (1); Protein biosynthesis > organelle machinery > mitochondrial ribosome biogenesis > large ribosomal subunit proteome > component uL4m (1); Protein biosynthesis > organelle machinery > mitochondrial ribosome biogenesis > large ribosomal subunit proteome > component mL104 (4); Protein biosynthesis > organelle machinery > mitochondrial ribosome biogenesis > large ribosomal subunit proteome > component mL105 (2); Protein biosynthesis > organelle machinery > mitochondrial ribosome biogenesis > large ribosomal subunit proteome > component uL5m (1); Protein biosynthesis > organelle machinery > mitochondrial ribosome biogenesis > large ribosomal subunit proteome > component uL6m (3); Protein biosynthesis > organelle machinery > mitochondrial ribosome biogenesis > large ribosomal subunit proteome > component bL9m (1); Protein biosynthesis > organelle machinery > mitochondrial ribosome biogenesis > large ribosomal subunit proteome > component uL10m or uL10c (1); Protein biosynthesis > organelle machinery > mitochondrial ribosome biogenesis > large ribosomal subunit proteome > component uL11m (1)

Protein biosynthesis > organelle machinery > mitochondrial ribosome biogenesis > large ribosomal subunit proteome > component uL1m (1):
lotjagi3g1v0252500

Protein biosynthesis > organelle machinery > mitochondrial ribosome biogenesis > large ribosomal subunit proteome > component bL12m (2):
- lotjagi3g1v0018900
- lotjagi6g1v0266100

Protein biosynthesis > organelle machinery > mitochondrial ribosome biogenesis > large ribosomal subunit proteome > component uL13m (1):
- lotjagi1g1v0194900

Protein biosynthesis > organelle machinery > mitochondrial ribosome biogenesis > large ribosomal subunit proteome > component uL14m (1):
lotjagi1g1v0195400

Protein biosynthesis > organelle machinery > mitochondrial ribosome biogenesis > large ribosomal subunit proteome > component uL15m (1):
lotjagi1g1v0405400

Protein biosynthesis > organelle machinery > mitochondrial ribosome biogenesis > large ribosomal subunit proteome > component uL16m (1):
- g9jls4

Protein biosynthesis > organelle machinery > mitochondrial ribosome biogenesis > large ribosomal subunit proteome > component uL17m (1):
- lotjagi1g1v0317500

Protein biosynthesis > organelle machinery > mitochondrial ribosome biogenesis > large ribosomal subunit proteome > component uL18m (3):
- lotjagi3g1v0435100
- lotjagi1g1v0007400
- lotjagi2g1v0191300

Protein biosynthesis > organelle machinery > mitochondrial ribosome biogenesis > large ribosomal subunit proteome > component bL19m (1):
lotjagi6g1v0144300

Protein biosynthesis > organelle machinery > mitochondrial ribosome biogenesis > large ribosomal subunit proteome > component bL20m (2):
- lotjagi1g1v0060400
- lotjagi1g1v0060600

Protein biosynthesis > organelle machinery > mitochondrial ribosome biogenesis > large ribosomal subunit proteome > component bL21m (1):
lotjagi4g1v0056300

Protein biosynthesis > organelle machinery > mitochondrial ribosome biogenesis > large ribosomal subunit proteome > component uL2m (2):
lotjagi1g1v0550100, lotjagi6g1v0362800

Protein biosynthesis > organelle machinery > mitochondrial ribosome biogenesis > large ribosomal subunit proteome > component bL22m (1):
- lotjagi2g1v0076300

Protein biosynthesis > organelle machinery > mitochondrial ribosome biogenesis > large ribosomal subunit proteome > component uL23m (2):
lotjagi6g1v0088200, lotjagi4g1v0397200

Protein biosynthesis > organelle machinery > mitochondrial ribosome biogenesis > large ribosomal subunit proteome > component uL24m (2):
lotjagi5g1v0169700, lotjagi1g1v0516200

Protein biosynthesis > organelle machinery > mitochondrial ribosome biogenesis > large ribosomal subunit proteome > component bL25m (2):
lotjagi1g1v0647700 lotjagi4g1v0108000

Protein biosynthesis > organelle machinery > mitochondrial ribosome biogenesis > large ribosomal subunit proteome > component bL27m (1):
lotjagi3g1v0108300

Protein biosynthesis > organelle machinery > mitochondrial ribosome biogenesis > large ribosomal subunit proteome > component bL28m (2):
lotjagi2g1v0363300 lotjagi3g1v0364900

Protein biosynthesis > organelle machinery > mitochondrial ribosome biogenesis > large ribosomal subunit proteome > component uL29m (1):
- lotjagi1g1v0011400

Protein biosynthesis > organelle machinery > mitochondrial ribosome biogenesis > large ribosomal subunit proteome > component uL30m (4):
lotjagi1g1v0061900, lotjagi1g1v0065300, lotjagi1g1v0065500, lotjagi2g1v0001100_lc

Protein biosynthesis > organelle machinery > mitochondrial ribosome biogenesis > large ribosomal subunit proteome > component bL31m (1):
- lotjagi6g1v0327000

Protein biosynthesis > organelle machinery > mitochondrial ribosome biogenesis > large ribosomal subunit proteome > component uL3m (1):
lotjagi3g1v0435200

Protein biosynthesis > organelle machinery > mitochondrial ribosome biogenesis > large ribosomal subunit proteome > component bL36m (2):
- lotjagi4g1v0271400
- lotjagi4g1v0271600

Protein biosynthesis > organelle machinery > mitochondrial ribosome biogenesis > large ribosomal subunit proteome > component mL40 (1):
lotjagi3g1v0390400

Protein biosynthesis > organelle machinery > mitochondrial ribosome biogenesis > large ribosomal subunit proteome > component mL43 (2):
lotjagi3g1v0409300, lotjagi1g1v0569500

Protein biosynthesis > organelle machinery > mitochondrial ribosome biogenesis > large ribosomal subunit proteome > component mL46 (1):
- lotjagi3g1v0388000

Protein biosynthesis > organelle machinery > mitochondrial ribosome biogenesis > large ribosomal subunit proteome > component mL53 (1):
lotjagi1g1v0427000

Protein biosynthesis > organelle machinery > mitochondrial ribosome biogenesis > large ribosomal subunit proteome > component mL54 (1):
- lotjagi6g1v0069000

Protein biosynthesis > organelle machinery > mitochondrial ribosome biogenesis > large ribosomal subunit proteome > component mL101 (1):
lotjagi4g1v0156800

Protein biosynthesis > organelle machinery > mitochondrial ribosome biogenesis > large ribosomal subunit proteome > component mL102 (1):
- lotjagi4g1v0361000

Protein biosynthesis > organelle machinery > mitochondrial ribosome biogenesis > large ribosomal subunit proteome > component uL4m (1):
- lotjagi6g1v0290000

Protein biosynthesis > organelle machinery > mitochondrial ribosome biogenesis > large ribosomal subunit proteome > component mL104 (4):
lotjagi1g1v0345000_lc, lotjagi2g1v0192000, lotjagi2g1v0192200_lc, lotjagi2g1v0192300_lc

Protein biosynthesis > organelle machinery > mitochondrial ribosome biogenesis > large ribosomal subunit proteome > component mL105 (2):
- lotjagi5g1v0240600
- lotjagi3g1v0052100

Protein biosynthesis > organelle machinery > mitochondrial ribosome biogenesis > large ribosomal subunit proteome > component uL5m (1):
- g9jlu3

Protein biosynthesis > organelle machinery > mitochondrial ribosome biogenesis > large ribosomal subunit proteome > component uL6m (3):
- lotjagi2g1v0322400
- lotjagi2g1v0322700
- lotjagi6g1v0283300

Protein biosynthesis > organelle machinery > mitochondrial ribosome biogenesis > large ribosomal subunit proteome > component bL9m (1):
- lotjagi3g1v0466900

Protein biosynthesis > organelle machinery > mitochondrial ribosome biogenesis > large ribosomal subunit proteome > component uL10m or uL10c (1):
lotjagi4g1v0285600

Protein biosynthesis > organelle machinery > mitochondrial ribosome biogenesis > large ribosomal subunit proteome > component uL11m (1):
lotjagi6g1v0195600
